A KEGG organism pathway
Organism: Pteropus vampyrus (large flying fox) (Eukaryotes > Animals > Mammals > Chiroptera)
The steps and any description are KEGG's general ones. This genome's genes are matched to them by orthology.

[Interactions and regulation (reference wiring, genes placed by orthology)]
TRH activates TRHR.
TRHR activates GNA11 group (GNA11, GNA14, GNA15, GNB1, GNB2, GNB3, GNB4, GNB5, GNG2, GNG3, GNG4, GNG5, GNG8, GNG10, GNG11, GNG12, GNG14, GNG13, GNGT1, GNGT2, 105302452 [GNAQ], 105310269 [GNG7]).
GNA11 group activates PLCB2 group (PLCB2, PLCB3, PLCB4, PLCB1).
NPPA activates NPR1 and NPR3.
NPR1 activates 3',5'-Cyclic GMP.
3',5'-Cyclic GMP activates PRKG1/PRKG2.
NPR3 activates GNAI2 group (GNAI2, GNAI1, GNAI3, GNAO1, GNB1, GNB2, GNB3, GNB4, GNB5, GNG2, GNG3, GNG4, GNG5, GNG8, GNG10, GNG11, GNG12, GNG14, GNG13, GNGT1, GNGT2, 105310269 [GNG7]).
GNAI2 group inhibits ADCY2 group (ADCY2, ADCY3, ADCY4, ADCY5, ADCY6, ADCY7, ADCY8, ADCY9, 105308299 [ADCY1]).
ADCY2 group activates 3',5'-Cyclic AMP.
3',5'-Cyclic AMP activates PRKACB/PRKACA.
Urodilatin activates NPR3 and NPR1.
GHRH activates GHRHR.
GHRHR activates GNB1 group (GNB1, GNB2, GNB3, GNB4, GNB5, GNG2, GNG3, GNG4, GNG5, GNG8, GNG10, GNG11, GNG12, GNG14, GNG13, GNGT1, GNGT2, 105296083 [GNAS], 105310269 [GNG7]).
GNB1 group activates ADCY2 group.
SST activates SSTR1 group (SSTR1, SSTR2, SSTR3, SSTR5).
SSTR1 group activates GNAI2 group.
GNRH1 activates GNRHR.
GNRHR activates GNA11 group and GNB1 group.
CRH group (CRH, UCN, UCN3, UCN2) activates CRHR2/105303517 [CRHR1].
CRHR2/105303517 [CRHR1] activates GNA11 group, GNAI2 group and GNB1 group.
NPPB activates NPR1 and NPR3.
NPPC activates NPR2 and NPR3.
NPR2 activates 3',5'-Cyclic GMP.
L-Noradrenaline/L-Adrenaline activates ADRA1A/ADRA1B/ADRA1D, ADRA2A/ADRA2B/ADRA2C and ADRB1/ADRB2/ADRB3.
ADRB1/ADRB2/ADRB3 activates GNB1 group and GNAI2 group.
ADRA2A/ADRA2B/ADRA2C activates GNAI2 group.
ADRA1A/ADRA1B/ADRA1D activates GNA11 group.
HCRT activates HCRTR1/HCRTR2.
HCRTR1/HCRTR2 activates GNA11 group and GNB1 group.
PRLH activates PRLHR.
PRLHR activates GNA11 group and GNAI2 group.
AGT activates AGTR1 and AGTR2.
AGTR2 activates GNAI2 group.
GNAI2 group activates NOS1.
AGTR1 activates GNA11 group.
HAMP inhibits SLC40A1/105293197 [SLC40A1].
Dopamine activates DRD1/DRD5, DRD2/DRD3 and the complex of DRD1 + DRD2.
DRD2/DRD3 activates GNAI2 group.
DRD1/DRD5 activates GNB1 group.
DRD1 activates GNA11 group.
DRD1 binds DRD2.
PMCH activates MCHR1/MCHR2.
MCHR1/MCHR2 activates GNA11 group and GNAI2 group.
105311778 [OXT] activates OXTR.
OXTR activates GNA11 group.
105299308 [AVP] activates 105302086 [AVPR1A] group (105302086 [AVPR1A], 105302096 [AVPR1A], 105300650 [AVPR1B], 105300735 [AVPR1B]) and AVPR2.
AVPR2 activates GNA11 group.
105302086 [AVPR1A] group activates GNB1 group.
IGF1/IGF2 activates IGF1R.
IGF1R activates IRS1/IRS2/IRS4.
IRS1/IRS2/IRS4 activates PIK3CD group (PIK3CD, PIK3CA, PIK3CB, PIK3R2, PIK3R1, 105297140 [PIK3R1_2_3]).
GCG activates GCGR.
GCGR activates GNB1 group and GNA11 group.
INSR activates IRS1/IRS2/IRS4.
PENK/PDYN/PNOC activates OPRD1 group (OPRD1, OPRK1, OPRM1, OPRL1).
OPRD1 group activates GNA11 group and GNAI2 group.
TSHB/CGA activates TSHR.
TSHR activates GNB1 group and GNA11 group.
105297761 [GH] activates GHR.
GHR activates JAK2.
JAK2 activates 105306335 [STAT5A]/105306336 [STAT5B].
beta-Endorphin activates OPRD1 group.
IAPP/105306540 [IAPP] activates CALCR/RAMP1/RAMP2.
CALCR/RAMP1/RAMP2 activates GNB1 group.
EPO activates EPOR.
EPOR activates JAK2.
GHRL activates GHSR.
GHSR activates GNB1 group and GNA11 group.
FSHB/CGA activates FSHR.
FSHR activates GNB1 group.
3',5'-Cyclic AMP activates RAPGEF3/RAPGEF4.
CGA/105301757 [LHB] activates LHCGR.
LHCGR activates GNB1 group and GNA11 group.
alpha-Melanotropin/beta-Melanotropin/gamma-Melanotropin activates MC1R group (MC1R, MC2R, MC3R, MC4R, MC5R).
MC1R group activates GNB1 group, GNAI2 group and GNA11 group.
Corticotropin activates MC1R group.
GUCA2A/GUCA2B activates GUCY2C.
GUCY2C activates 3',5'-Cyclic GMP.
CCK activates CCKAR/CCKBR.
CCKAR/CCKBR activates GNA11 group and GNA12 group (GNA12, GNA13, GNB1, GNB2, GNB3, GNB4, GNB5, GNG2, GNG3, GNG4, GNG5, GNG8, GNG10, GNG11, GNG12, GNG14, GNG13, GNGT1, GNGT2, 105310269 [GNG7]).
GNA12 group activates RHOA.
GIP activates GIPR.
GIPR activates GNB1 group.
CCKBR activates GNA11 group and GNA12 group.
PRL activates PRLR.
PRLR activates JAK2.
JAK2 activates STAT3/105306335 [STAT5A]/105306336 [STAT5B].
Triiodothyronine activates THRA/THRB.
VIP/105311515 [VIP] activates VIPR1/VIPR2.
VIPR1/VIPR2 activates GNB1 group, GNAI2 group and GNA11 group.
Glucagon-like peptide 1 activates GLP1R.
GLP1R activates GNB1 group and GNA11 group.
CALCB activates CALCR.
CALCR activates GNB1 group, GNAI2 group and GNA11 group.
Triiodothyronine activates ITGAV/ITGB3.
ITGAV/ITGB3 activates PLCB2 group and SRC.
Thyroxine activates ITGAV/ITGB3.
Calcitonin gene-related peptide 1/Calcitonin gene-related peptide 2 activates CALCR.
MLN activates MLNR.
AMH activates AMHR2.
AMHR2 activates SMAD1/SMAD5/SMAD9.
AMHR2 binds ACVR1/BMPR1A/BMPR1B.
SMAD1/SMAD5/SMAD9 activates SMAD4.
Estradiol-17beta activates ESR1/ESR2 and GPER1.
GPER1 activates GNB1 group.
ESR1/ESR2 activates SRC.
SRC activates PIK3CD group.
PTH activates PTH1R.
PTH1R activates GNA11 group and GNB1 group.
PTHLH activates PTH1R.
ADIPOQ activates ADIPOR1/ADIPOR2.
ADIPOR1/ADIPOR2 activates APPL1.
APPL1 activates STK11.
LEP activates LEPR.
LEPR activates JAK2.
THPO activates MPL.
MPL activates JAK2.

[Genes]
PIK3CD (105307215): phosphatidylinositol 4,5-bisphosphate 3-kinase catalytic subunit delta isoform isoform X1 [K00922; EC 2.7.1.153]
PIK3CA (105307575): phosphatidylinositol 4,5-bisphosphate 3-kinase catalytic subunit alpha isoform [K00922; EC 2.7.1.153]
PIK3CB (105308956): phosphatidylinositol 4,5-bisphosphate 3-kinase catalytic subunit beta isoform isoform X2 [K00922; EC 2.7.1.153]
DIO1 (105298962): type I iodothyronine deiodinase isoform X1 [K01562; EC 1.21.99.4]
PIK3R2 (105296605): phosphatidylinositol 3-kinase regulatory subunit beta [K02649]
105297140: phosphatidylinositol 3-kinase regulatory subunit gamma isoform X1 [K02649]
PIK3R1 (105299371): phosphatidylinositol 3-kinase regulatory subunit alpha isoform X3 [K02649]
ADRA1A (105292181): alpha-1A adrenergic receptor [K04135]
ADRA1B (111728760): alpha-1B adrenergic receptor [K04136]
ADRA1D (105299375): alpha-1D adrenergic receptor [K04137]
ADRA2A (105294544): alpha-2A adrenergic receptor [K04138]
ADRA2B (105306797): alpha-2B adrenergic receptor [K04139]
ADRA2C (105301231): alpha-2C adrenergic receptor [K04140]
ADRB1 (105291472): LOW QUALITY PROTEIN: beta-1 adrenergic receptor [K04141]
ADRB2 (105299422): beta-2 adrenergic receptor isoform X1 [K04142]
ADRB3 (105300178): beta-3 adrenergic receptor [K04143]
DRD1 (105307882): D(1A) dopamine receptor [K04144]
DRD2 (105295663): D(2) dopamine receptor [K04145]
DRD3 (105303360): D(3) dopamine receptor isoform X1 [K04146]
AGTR1 (105294948): type-1 angiotensin II receptor [K04166]
AGTR2 (105310389): type-2 angiotensin II receptor [K04167]
CCKAR (105295698): cholecystokinin receptor type A [K04194]
CCKBR (105309096): gastrin/cholecystokinin type B receptor [K04195]
MC1R (105304835): melanocyte-stimulating hormone receptor [K04199]
MC2R (105306370): adrenocorticotropic hormone receptor [K04200]
MC3R (105298773): melanocortin receptor 3 [K04201]
MC4R (105292723): melanocortin receptor 4 [K04202]
MC5R (105306369): melanocortin receptor 5 [K04203]
OPRD1 (105290542): delta-type opioid receptor [K04213]
OPRK1 (105291391): kappa-type opioid receptor [K04214]
OPRM1 (105293834): mu-type opioid receptor isoform X2 [K04215]
OPRL1 (105301468): LOW QUALITY PROTEIN: nociceptin receptor [K04216]
SSTR1 (105303065): somatostatin receptor type 1 [K04217]
SSTR2 (105293319): somatostatin receptor type 2 [K04218]
SSTR3 (105311520): somatostatin receptor type 3 [K04219]
SSTR5 (105303287): somatostatin receptor type 5 [K04221]
105302086: vasopressin V1a receptor [K04226]
105302096: vasopressin V1a receptor-like [K04226]
105300650: vasopressin V1b receptor-like [K04227]
105300735: vasopressin V1b receptor-like [K04227]
AVPR2 (105302524): vasopressin V2 receptor [K04228]
OXTR (105299068): oxytocin receptor [K04229]
HCRTR1 (105290694): orexin receptor type 1 [K04238]
HCRTR2 (105302078): orexin receptor type 2 [K04239]
GPER1 (105304462): G-protein coupled estrogen receptor 1 [K04246]
FSHR (105292900): follicle-stimulating hormone receptor isoform X1 [K04247]
LHCGR (105292901): lutropin-choriogonadotropic hormone receptor [K04248]
TSHR (105290108): thyrotropin receptor isoform X1 [K04249]
GNRHR (105292442): gonadotropin-releasing hormone receptor isoform X1 [K04280]
TRHR (105298299): thyrotropin-releasing hormone receptor [K04282]
GHSR (105305701): growth hormone secretagogue receptor type 1 [K04284]
PRLHR (105291454): prolactin-releasing peptide receptor [K04314]
MCHR1 (105298059): melanin-concentrating hormone receptor 1 isoform X2 [K04320]
PRKACB (105289063): cAMP-dependent protein kinase catalytic subunit beta isoform X1 [K04345; EC 2.7.11.11]
PRKACA (105308501): cAMP-dependent protein kinase catalytic subunit alpha [K04345; EC 2.7.11.11]
GNA12 (105294560): guanine nucleotide-binding protein subunit alpha-12 isoform X1 [K04346]
GNG12 (105295886): guanine nucleotide-binding protein G(I)/G(S)/G(O) subunit gamma-12 [K04347]
GNG14 (105307158): putative guanine nucleotide-binding protein G(I)/G(S)/G(O) subunit gamma-14 [K04347]
RAPGEF4 (105290355): rap guanine nucleotide exchange factor 4 [K04351]
JAK2 (105303192): tyrosine-protein kinase JAK2 [K04447; EC 2.7.10.2]
SMAD4 (105292297): mothers against decapentaplegic homolog 4 isoform X1 [K04501]
RHOA (105302383): transforming protein RhoA [K04513]
INSR (105307438): insulin receptor [K04527; EC 2.7.10.1]
GNAO1 (105292074): guanine nucleotide-binding protein G(o) subunit alpha [K04534]
GNB1 (105303584): guanine nucleotide-binding protein G(I)/G(S)/G(T) subunit beta-1 [K04536]
GNB2 (105299738): guanine nucleotide-binding protein G(I)/G(S)/G(T) subunit beta-2 [K04537]
GNB4 (105307521): guanine nucleotide-binding protein subunit beta-4 [K04538]
GNB5 (105288758): guanine nucleotide-binding protein subunit beta-5 [K04539]
GNG3 (105297807): guanine nucleotide-binding protein G(I)/G(S)/G(O) subunit gamma-3 isoform X2 [K04540]
GNG4 (105302718): guanine nucleotide-binding protein G(I)/G(S)/G(O) subunit gamma-4 isoform X1 [K04541]
GNG5 (105289068): guanine nucleotide-binding protein G(I)/G(S)/G(O) subunit gamma-5 [K04542]
105310269: guanine nucleotide-binding protein G(I)/G(S)/G(O) subunit gamma-7 [K04543]
GNG8 (111744611): guanine nucleotide-binding protein G(I)/G(S)/G(O) subunit gamma-8 [K04544]
GNG10 (105307968): guanine nucleotide-binding protein G(I)/G(S)/G(O) subunit gamma-10 [K04545]
GNG11 (105294373): guanine nucleotide-binding protein G(I)/G(S)/G(O) subunit gamma-11 [K04546]
GNG13 (105303281): guanine nucleotide-binding protein G(I)/G(S)/G(O) subunit gamma-13 isoform X4 [K04547]
GNGT1 (105294383): guanine nucleotide-binding protein G(T) subunit gamma-T1 [K04548]
GNGT2 (105307274): guanine nucleotide-binding protein G(I)/G(S)/G(O) subunit gamma-T2 [K04549]
CALCR (105294396): calcitonin receptor [K04576]
105303517: corticotropin-releasing factor receptor 1 [K04578]
CRHR2 (105308616): corticotropin-releasing factor receptor 2 [K04579]
GIPR (105297336): gastric inhibitory polypeptide receptor isoform X1 [K04580]
GLP1R (105288402): glucagon-like peptide 1 receptor isoform X1 [K04581]
GCGR (105301171): glucagon receptor [K04583]
GHRHR (105293682): growth hormone-releasing hormone receptor [K04584]
PTH1R (105302401): LOW QUALITY PROTEIN: parathyroid hormone/parathyroid hormone-related peptide receptor [K04585]
VIPR1 (105290325): vasoactive intestinal polypeptide receptor 1 [K04589]
VIPR2 (105305797): vasoactive intestinal polypeptide receptor 2 [K04590]
GNAI2 (105295155): guanine nucleotide-binding protein G(i) subunit alpha-2 [K04630]
GNAI1 (105295517): guanine nucleotide-binding protein G(i) subunit alpha-1 [K04630]
GNAI3 (105297202): guanine nucleotide-binding protein G(k) subunit alpha [K04630]
105296083: neuroendocrine secretory protein 55-like [K04632]
105302452: guanine nucleotide-binding protein G(q) subunit alpha [K04634]
GNA11 (105300436): guanine nucleotide-binding protein subunit alpha-11 [K04635]
GNA14 (105302451): guanine nucleotide-binding protein subunit alpha-14 [K04636]
GNA15 (105300437): guanine nucleotide-binding protein subunit alpha-15 [K04637]
GNA13 (105297699): guanine nucleotide-binding protein subunit alpha-13 [K04639]
AMH (105300459): muellerian-inhibiting factor [K04665]
AMHR2 (105302654): anti-Muellerian hormone type-2 receptor [K04672; EC 2.7.11.30]
BMPR1A (105288917): bone morphogenetic protein receptor type-1A [K04673; EC 2.7.11.30]
ACVR1 (105291323): activin receptor type-1 isoform X2 [K04675; EC 2.7.11.30]
SMAD1 (105291557): mothers against decapentaplegic homolog 1 [K04676]
STAT3 (105306294): signal transducer and activator of transcription 3 isoform X1 [K04692]
MCHR2 (105292495): melanin-concentrating hormone receptor 2 [K05054]
LEPR (105298364): leptin receptor [K05062]
EPOR (105305625): erythropoietin receptor [K05079]
GHR (105299105): growth hormone receptor [K05080]
PRLR (105305879): prolactin receptor [K05081]
MPL (105297085): thrombopoietin receptor [K05082]
IGF1R (105290270): insulin-like growth factor 1 receptor [K05087; EC 2.7.10.1]
CCK (105290327): cholecystokinin [K05226]
POMC (105289810): pro-opiomelanocortin [K05228]
PMCH (105310687): pro-MCH [K05229]
SST (105306658): somatostatin [K05237]
105299308: arginine vasopressin [K05242]
105311778: oxytocin-neurophysin 1 [K05243]
HCRT (105306298): orexin [K05246]
FSHB (105293714): follitropin subunit beta [K05250]
TSHB (105296493): thyrotropin subunit beta [K05251]
GNRH1 (105292218): progonadoliberin-1 [K05252]
TRH (105299011): thyrotropin releasing hormone [K05253]
GHRL (105299031): appetite-regulating hormone isoform X2 [K05254]
CRH (105295071): corticoliberin [K05256]
UCN3 (105299186): urocortin-3 [K05257]
UCN2 (105302411): urocortin-2 [K05257]
GIP (105307239): gastric inhibitory polypeptide isoform X1 [K05258]
GCG (105291023): glucagon isoform X1 [K05259]
GHRH (105296481): somatoliberin [K05260]
PTH (105301478): parathyroid hormone [K05261]
VIP (105293830): VIP peptides [K05264]
105311515: vasoactive intestinal peptide [K05264]
MLN (105301044): promotilin [K05265]
MLNR (105298909): motilin receptor [K05266]
PRLH (111733443): prolactin-releasing peptide [K05269]
LEP (105290178): leptin [K05424]
EPO (105299734): erythropoietin [K05437]
105297761: growth hormone [K05438]
PRL (105306493): prolactin [K05439]
IGF1 (105310714): insulin-like growth factor I isoform X3 [K05459]
THRA (105307514): thyroid hormone receptor alpha [K05547]
SRC (105296513): proto-oncogene tyrosine-protein kinase Src [K05704; EC 2.7.10.2]
DRD5 (105301843): D(1B) dopamine receptor [K05840]
PLCB2 (105288781): 1-phosphatidylinositol 4,5-bisphosphate phosphodiesterase beta-2 [K05858; EC 3.1.4.11]
PLCB3 (105297846): 1-phosphatidylinositol 4,5-bisphosphate phosphodiesterase beta-3 [K05858; EC 3.1.4.11]
PLCB4 (105298737): 1-phosphatidylinositol 4,5-bisphosphate phosphodiesterase beta-4 isoform X1 [K05858; EC 3.1.4.11]
PLCB1 (105299444): 1-phosphatidylinositol 4,5-bisphosphate phosphodiesterase beta-1 [K05858; EC 3.1.4.11]
ITGAV (105289673): LOW QUALITY PROTEIN: integrin alpha-V [K06487]
ITGB3 (105303446): integrin beta-3 isoform X1 [K06493]
THPO (105306931): thrombopoietin isoform X1 [K06854]
IRS2 (105301327): insulin receptor substrate 2 isoform X1 [K07187]
ADIPOQ (105306707): adiponectin isoform X2 [K07296]
ADIPOR1 (105296918): adiponectin receptor protein 1 [K07297]
ADIPOR2 (105297253): adiponectin receptor protein 2 isoform X1 [K07297]
STK11 (105302230): LOW QUALITY PROTEIN: serine/threonine-protein kinase STK11 [K07298; EC 2.7.11.1]
PRKG1 (105293145): cGMP-dependent protein kinase 1 [K07376; EC 2.7.11.12]
GNB3 (105295952): guanine nucleotide-binding protein G(I)/G(S)/G(T) subunit beta-3 [K07825]
GNG2 (105309385): guanine nucleotide-binding protein G(I)/G(S)/G(O) subunit gamma-2 [K07826]
RAPGEF3 (105297498): rap guanine nucleotide exchange factor 3 isoform X2 [K08014]
105306540: islet amyloid polypeptide [K08039]
IAPP (105306546): LOW QUALITY PROTEIN: islet amyloid polypeptide [K08039]
105308299: adenylate cyclase type 1-like [K08041; EC 4.6.1.1]
ADCY2 (105299581): adenylate cyclase type 2 [K08042; EC 4.6.1.1]
ADCY3 (105289813): adenylate cyclase type 3 [K08043; EC 4.6.1.1]
ADCY4 (105309400): adenylate cyclase type 4 [K08044; EC 4.6.1.1]
ADCY5 (105288850): adenylate cyclase type 5 [K08045; EC 4.6.1.1]
ADCY6 (105297518): adenylate cyclase type 6 isoform X1 [K08046; EC 4.6.1.1]
ADCY7 (105292087): adenylate cyclase type 7 isoform X1 [K08047; EC 4.6.1.1]
ADCY8 (105301250): adenylate cyclase type 8 [K08048; EC 4.6.1.1]
ADCY9 (105303095): adenylate cyclase type 9 [K08049; EC 4.6.1.1]
SLC16A10 (105295228): monocarboxylate transporter 10 [K08187]
SLC16A2 (105305067): monocarboxylate transporter 8 [K08231]
THRB (105290425): thyroid hormone receptor beta isoform X1 [K08362]
RAMP1 (105309164): receptor activity-modifying protein 1 [K08447]
RAMP2 (105306276): receptor activity-modifying protein 2 isoform X2 [K08448]
105301757: lutropin subunit beta [K08521]
CGA (105296996): glycoprotein hormones alpha chain isoform X2 [K08522]
ESR1 (105293851): estrogen receptor [K08550]
ESR2 (105308555): estrogen receptor beta isoform X2 [K08551]
APPL1 (105299855): DCC-interacting protein 13-alpha [K08733]
SLCO1C1 (105306542): solute carrier organic anion transporter family member 1C1 [K08747]
AGT (105306022): angiotensinogen [K09821]
105306335: signal transducer and activator of transcription 5A-like [K11223]
105306336: signal transducer and activator of transcription 5B [K11224]
GUCY2C (105302778): heat-stable enterotoxin receptor isoform X1 [K12320; EC 4.6.1.2]
NPR1 (105306167): atrial natriuretic peptide receptor 1 [K12323; EC 4.6.1.2]
NPR2 (105306470): atrial natriuretic peptide receptor 2 isoform X4 [K12324; EC 4.6.1.2]
NPR3 (105289699): atrial natriuretic peptide clearance receptor [K12325]
CALCB (105308430): calcitonin gene-related peptide 2 [K12332]
NPPA (105294426): natriuretic peptides A [K12334]
NPPB (111742104): natriuretic peptides B isoform X1 [K12335]
NPPC (105308015): C-type natriuretic peptide [K12336]
NOS1 (105289401): LOW QUALITY PROTEIN: nitric oxide synthase, brain [K13240; EC 1.14.13.39]
BMPR1B (105289544): bone morphogenetic protein receptor type-1B isoform X1 [K13578; EC 2.7.11.30]
IGF2 (105299512): insulin-like growth factor II [K13769]
SLC40A1 (105289528): solute carrier family 40 member 1 [K14685]
105293197: LOW QUALITY PROTEIN: solute carrier family 40 member 1-like [K14685]
HEPHL1 (105301895): hephaestin-like protein 1 [K14735; EC 1.16.3.1]
HEPH (105307774): hephaestin isoform X1 [K14735; EC 1.16.3.1]
PDYN (105298209): proenkephalin-B [K15840]
IRS1 (105294748): insulin receptor substrate 1 [K16172]
SMAD5 (105293596): mothers against decapentaplegic homolog 5 [K16790]
SMAD9 (105293293): mothers against decapentaplegic homolog 9 [K16791]
IRS4 (105301581): insulin receptor substrate 4 isoform X1 [K17446]
DIO2 (105290106): type II iodothyronine deiodinase isoform X1 [K17904; EC 1.21.99.4]
PENK (105291408): proenkephalin-A [K18832]
PRKG2 (105292433): cGMP-dependent protein kinase 2 [K19477; EC 2.7.11.12]
PTHLH (105294077): parathyroid hormone-related hormone [K22608]
HAMP (105306631): hepcidin [K23106]
UCN (105289729): urocortin [K23142]
GUCA2A (105304031): guanylate cyclase activator 2 [K25556]
GUCA2B (105304032): guanylate cyclase activator 2 [K25556]
PNOC (105291516): prepronociceptin [K25696]

This pathway is Hormone signaling - Pteropus vampyrus (large flying fox).
KEGG pathway pvp04081
Class: Environmental Information Processing > Signaling molecules and interaction
